Organism: Gordonia bronchialis DSM 43247. Proteins placed by automatic annotation (unreviewed entries).

Sub-pathway: dimethylallyl diphosphate from (2E)-4-hydroxy-3-methylbutenyl diphosphate
Step 1 of 1: 4-hydroxy-3-methylbut-2-enyl diphosphate reductase (EC 1.17.7.4). Genes: ispH (Gbro_1680, D0L7T7)
  isopentenyl diphosphate + 2 oxidized [2Fe-2S]-[ferredoxin] + H2O = (2E)-4-hydroxy-3-methylbut-2-enyl diphosphate + 2 reduced [2Fe-2S]-[ferredoxin] + 2 H(+) [RHEA:24488]
  dimethylallyl diphosphate + 2 oxidized [2Fe-2S]-[ferredoxin] + H2O = (2E)-4-hydroxy-3-methylbut-2-enyl diphosphate + 2 reduced [2Fe-2S]-[ferredoxin] + 2 H(+) [RHEA:24825]

Sub-pathway: dimethylallyl diphosphate from isopentenyl diphosphate
Step 1 of 1: isopentenyl-diphosphate Delta-isomerase (EC 5.3.3.2). Genes: idi (Gbro_2543, D0LEQ9)
  isopentenyl diphosphate = dimethylallyl diphosphate [RHEA:23284]

Pathway: dimethylallyl diphosphate biosynthesis (isoprenoid biosynthesis) in Gordonia bronchialis DSM 43247.
